AGORA2 Roseburia faecis M72: Exchange/demand reaction
Organism: Roseburia faecis M72
113 reactions and 108 genes.

- ATP + H2O → ADP + H+ + phosphate in the cytosol. Demand for ATP, Cytosolic, no gene assigned.
- → DNA replication in the cytosol. DNA replication, encoded by M72_RS13910 and M72_RS08375 and unknown gene and M72_RS05190 and M72_RS13990 and (M72_RS07085 or M72_RS12675) and unknown genes and M72_RS12535 and (M72_RS14515 or M72_RS03550) and M72_RS06410 and M72_RS00140 and M72_RS07065 and unknown gene and M72_RS09685 and M72_RS13380 and (M72_RS12670 or M72_RS07080) and (M72_RS14315 or M72_RS08535) and M72_RS08370 and M72_RS08785 and M72_RS15845 and M72_RS07060 and M72_RS12830.
- → Protein biosynthesis in the cytosol. Protein biosynthesis, encoded by M72_RS15260 and M72_RS15270 and M72_RS08825 and M72_RS13765 and M72_RS07560 and M72_RS04250 and M72_RS15230 and M72_RS15980 and M72_RS08395 and M72_RS08500 and M72_RS08030 and M72_RS15190 and M72_RS06715 and M72_RS04060 and M72_RS03545 and M72_RS12560 and M72_RS07055 and (M72_RS06730 or M72_RS02360) and M72_RS15010 and M72_RS15295 and M72_RS13900 and M72_RS03555 and M72_RS15210 and M72_RS12580 and M72_RS15950 and unknown gene and M72_RS08040 and M72_RS15245 and M72_RS15305 and M72_RS15225 and M72_RS15015 and M72_RS15240 and M72_RS03460 and M72_RS15180 and M72_RS15300 and M72_RS12515 and M72_RS08505 and M72_RS15205 and M72_RS15310 and M72_RS06720 and M72_RS15170 and M72_RS14985 and M72_RS16380 and M72_RS01715 and M72_RS07635 and M72_RS15250 and M72_RS15030 and M72_RS15035 and M72_RS03480 and M72_RS05160 and M72_RS15265 and M72_RS02365 and M72_RS15175 and M72_RS15005 and M72_RS15195 and M72_RS11805 and M72_RS15220 and M72_RS06190 and M72_RS15255 and unknown gene and M72_RS15235 and M72_RS15320 and M72_RS15995 and M72_RS12890 and M72_RS07640 and M72_RS06725 and M72_RS15185 and M72_RS08590 and M72_RS04065 and M72_RS14230 and M72_RS01120 and M72_RS12835 and M72_RS15200 and M72_RS04280 and M72_RS15215 and M72_RS15125 and unknown gene.
- → RNA transcription in the cytosol. RNA transcription, encoded by M72_RS15025 and M72_RS12530 and (M72_RS13985 or M72_RS07525) and unknown gene and M72_RS05205 and unknown gene and M72_RS15020 and M72_RS15315 and M72_RS07050 and M72_RS08440 and M72_RS12575 and unknown genes.
Boundary reactions, cytosol, leaves the system: 4-Hydroxy-benzyl alcohol; 5-deoxyribose; Biotin.
Boundary reactions, cytosol, both ways: 4,5-dihydroxy-2,3-pentanedione; Produced biomass; Peptidoglycan polymer (n-1 subunits).
Boundary reactions, extracellular space, both ways: 1,2-Diacyl-sn-glycerol (dioctadecanoyl, n-C18:0); meso-2,6-Diaminoheptanedioate; Acetate; N-acetyl-D-glucosamine; Adenosylcobalamin; L-alanine; L-alanyl-L-aspartate; L-alanyl-L-glutamine; L-alanyl-L-glutamate; L-alanylglycine; L-alanyl-L-histidine; L-alanyl-L-leucine; L-alanyl-L-threonine; L-arabinose; Arabinotriose; Arbutin; Biotin; Butyrate; calcium(2+); Cob(I)alamin; Cob(II)alamin; Cadmium; cellobiose; L-cysteinylglycine; Chloride; Carbon dioxide; Co2+; Cu2+; L-cysteine; Dextrin; 2-deoxy-D-ribose; Fe2+; Fe3+; Folate; Formate; D-Fructose; D-Galactose; galactitol; D-Glucosamine; D-glucose; L-glutamate; Glycyl-L-asparagine; Glycyl-L-aspartate; Gly-Cys; Glycyl-L-glutamine; Glycyl-L-glutamate; Glycylleucine; Glycyl-L-methionine; Glycylphenylalanine; Glycylproline; Glycyl-L-tyrosine; proton; Water; Hg2+; Hypoxanthine; Chicory inulin; potassium; D-lactate; L-lactate; L-leucine; linoleate; gamma-linolenate; Maltose; Maltohexaose; maltotriose; D-Mannose; mannotriose (beta-1,4); Melibiose; L-methionine; L-methionyl-L-alanine; magnesium; Mn2+; D-Mannitol; Menaquinone 7; Sodium; Ammonium; O2; Lead; L-phenylalanine; Protoheme; hydrogenphosphate; L-proline; Putrescine; Raffinose; D-ribose; Riboflavin; Salicin; D-glucitol; sulfate; Spermidine; starch, structure 1 (1,6-{7[1,4-Glc], 4[1,4-Glc]}); starch, structure 2 (1,6-{2[1,4-Glc], [1,4-Glc]}); Stachyose; Succinate; Sucrose; Thiamin; Trehalose; thiosulfate(2-); L-tyrosine; uracil; aldehydo-D-xylose; Oat spelt xylan; Zinc.

Genes: M72_RS13910, M72_RS08375, M72_RS05190, M72_RS13990, M72_RS07085, M72_RS12675, M72_RS12535, M72_RS14515, M72_RS03550, M72_RS06410, M72_RS00140, M72_RS07065, M72_RS09685, M72_RS13380, M72_RS12670, M72_RS07080, M72_RS14315, M72_RS08535, M72_RS08370, M72_RS08785, M72_RS15845, M72_RS07060, M72_RS12830, M72_RS15260, M72_RS15270, M72_RS08825, M72_RS13765, M72_RS07560, M72_RS04250, M72_RS15230, M72_RS15980, M72_RS08395, M72_RS08500, M72_RS08030, M72_RS15190, M72_RS06715, M72_RS04060, M72_RS03545, M72_RS12560, M72_RS07055, M72_RS06730, M72_RS02360, M72_RS15010, M72_RS15295, M72_RS13900, M72_RS03555, M72_RS15210, M72_RS12580, M72_RS15950, M72_RS08040, M72_RS15245, M72_RS15305, M72_RS15225, M72_RS15015, M72_RS15240, M72_RS03460, M72_RS15180, M72_RS15300, M72_RS12515, M72_RS08505, M72_RS15205, M72_RS15310, M72_RS06720, M72_RS15170, M72_RS14985, M72_RS16380, M72_RS01715, M72_RS07635, M72_RS15250, M72_RS15030, M72_RS15035, M72_RS03480, M72_RS05160, M72_RS15265, M72_RS02365, M72_RS15175, M72_RS15005, M72_RS15195, M72_RS11805, M72_RS15220, M72_RS06190, M72_RS15255, M72_RS15235, M72_RS15320, M72_RS15995, M72_RS12890, M72_RS07640, M72_RS06725, M72_RS15185, M72_RS08590, M72_RS04065, M72_RS14230, M72_RS01120, M72_RS12835, M72_RS15200, M72_RS04280, M72_RS15215, M72_RS15125, M72_RS15025, M72_RS12530, M72_RS13985, M72_RS07525, M72_RS05205, M72_RS15020, M72_RS15315, M72_RS07050, M72_RS08440, M72_RS12575